Redox Metabolism in Salipaludibacillus agaradhaerens DSM 8721
Subsystem of EMBL GEMs Salipaludibacillus agaradhaerens DSM 8721, a genome-scale metabolic model of Salipaludibacillus agaradhaerens DSM 8721. It holds 4 reactions and 2 genes.
The model file names no subsystems; reactions are grouped by the subsystem or pathway that their identifiers have in BiGG, VMH, KEGG or MetaCyc, so a group may be only a fragment of its pathway.

1. Peroxidase (multiple substrates) (PRDX), EC 1.11.1.7
   Hydrogen peroxide + Methanol -> Formaldehyde + 2 H2O  (cytosol)
   Genes: WP_078577716.1

2. Aldehyde dehydrogenase  formaldehyde  NAD (ALDD1), EC 1.2.1.46
   Formaldehyde + H2O + Nicotinamide adenine dinucleotide -> Formate + 2 H+ + Nicotinamide adenine dinucleotide - reduced  (cytosol)
   Genes: WP_078577971.1

3. FORMCOAL
   ATP + Coenzyme A + Formate -> AMP + Formyl-CoA + Diphosphate  (cytosol)

4. Formyl coa hydrolase (FCOAH2), EC 3.1.2.10
   Formyl-CoA + H2O -> Coenzyme A + Formate + H+  (cytosol)